Organism: Pseudoroseomonas cervicalis PL22-11A, genome GCF_027920465.1 (Alphaproteobacteria); 11 of 16 orthologous groups of one pathway present.

- RsmA, 16S rRNA A1518 and A1519 N6-dimethyltransferase RsmA/KsgA/DIM1 (COG0030; EC 2.1.1.182): PFY06_RS03345 (WP_271137975.1, 281 aa)
- RsmB, 16S rRNA C967 or C1407 C5-methylase, RsmB/RsmF family (COG0144; EC 2.1.1.176): PFY06_RS01595 (WP_271136710.1, 464 aa), PFY06_RS08250 (WP_271137884.1, 440 aa)
- RsmD, 16S rRNA G966 N2-methylase RsmD (COG0742; EC 2.1.1.171): PFY06_RS17285 (WP_271136406.1, 192 aa)
- RsmE, 16S rRNA U1498 N3-methylase RsmE (COG1385; EC 2.1.1.193): PFY06_RS02250 (WP_271136829.1, 242 aa)
- RsmG, 16S rRNA G527 N7-methylase RsmG (COG0357; EC 2.1.1.170): PFY06_RS00680 (WP_271136551.1, 206 aa)
- RmsH, 16S rRNA C1402 N4-methylase RsmH (COG0275; EC 2.1.1.199): PFY06_RS06555 (WP_271137586.1, 311 aa)
- RsmI, 16S rRNA C1402 (ribose-2'-O) methylase RsmI (COG0313; EC 2.1.1.198): PFY06_RS03335 (WP_271137974.1, 284 aa)
- RimM, 16S rRNA maturation factor RimM (COG0806): PFY06_RS14420 (WP_271135912.1, 209 aa)
- RsuA, 16S rRNA U516 or 23S rRNA U2605 pseudouridylate synthase RsuA (COG1187; EC 5.4.99.19): PFY06_RS17290 (WP_271136407.1, 326 aa)
- YbeY, 16S rRNA maturation RNase YbeY (COG0319): PFY06_RS03285 (WP_271137003.1, 159 aa)
- RlmE, 16S rRNA U1369 methylase RlmE/FtsJ (COG0293): PFY06_RS08240 (WP_271137882.1, 228 aa)
Not found in this genome: RsmC (COG2813), IMP4 (COG2136), Nop10 (COG2260), Tsr3 (COG2042), GAR1 (COG3277)

Pathway or system: 16S rRNA modification.
